Nucleotide Salvage Pathway in Aminobacterium colombiense DSM 12261
Subsystem of EMBL GEMs Aminobacterium colombiense DSM 12261, a genome-scale metabolic model of Aminobacterium colombiense DSM 12261. It holds 80 reactions and 34 genes.
The model file names no subsystems; reactions are grouped by the subsystem or pathway that their identifiers have in BiGG, VMH, KEGG or MetaCyc, so a group may be only a fragment of its pathway.

- AMP + ATP <=> 2 ADP in the cytosol. Adenylate kinase (EC 2.7.4.3), encoded by AMICO_RS03265 [WP_013048049_1].
- AMP + GTP <=> ADP + GDP in the cytosol. Adentylate kinase (GTP) (EC 2.7.4.4), encoded by AMICO_RS03265 [WP_013048049_1] or WP_013048471.1.
- 2 ATP + H+ => P1,P4-Bis(5'-adenosyl) tetraphosphate + Diphosphate in the cytosol. Ap4A synthetase (EC 2.7.7), encoded by WP_083775793.1.
- P1,P4-Bis(5'-adenosyl) tetraphosphate + H2O => 2 ADP + 2 H+ in the cytosol. Ap4A hydrolase (EC 3.6.1.41), no gene assigned.
- ATP + H+ + H2O => ITP + Ammonium in the cytosol. ATP amine hydrolysis (spontaneous) (EC 3.5.4.18), spontaneous (no gene).
- AMP + ITP <=> ADP + IDP in the cytosol. Adentylate kinase (ITP), encoded by AMICO_RS03265 [WP_013048049_1].
- H2O + ITP => H+ + IMP + Diphosphate in the cytosol. Nucleoside triphosphate pyrophosphorylase (itp) (EC 3.6.1.8), encoded by rdgB [WP_013047706_1] or mazG [WP_013048149_1].
- Cytosine + H+ + H2O => Ammonium + Uracil in the cytosol. Cytosine deaminase (EC 3.5.4.1), encoded by WP_041459619.1.
- 5,6-dihydrouracil + Nicotinamide adenine dinucleotide <=> H+ + Nicotinamide adenine dinucleotide - reduced + Uracil in the cytosol. Dihydrouracil dehydrogenase (NAD) (EC 1.3.1.1), no gene assigned.
- Deoxyuridine + Phosphate <=> 2-Deoxy-D-ribose 1-phosphate + Uracil in the cytosol. Deoxyuridine phosphorylase (EC 2.4.2.4), encoded by AMICO_RS05180 [WP_013048399_1] or AMICO_RS05185 [WP_013048400_1].
- Deoxyadenosine + Phosphate <=> 2-Deoxy-D-ribose 1-phosphate + Adenine in the cytosol. Purine-nucleoside phosphorylase (Deoxyadenosine) (EC 2.4.2.1), encoded by AMICO_RS05185 [WP_013048400_1].
- Deoxyguanosine + Phosphate <=> 2-Deoxy-D-ribose 1-phosphate + Guanine in the cytosol. Purine-nucleoside phosphorylase (Deoxyguanosine) (EC 2.4.2.4), encoded by AMICO_RS05185 [WP_013048400_1].
- Deoxyinosine + Phosphate <=> 2-Deoxy-D-ribose 1-phosphate + Hypoxanthine in the cytosol. Purine-nucleoside phosphorylase (Deoxyinosine) (EC 2.4.2.4), encoded by AMICO_RS05185 [WP_013048400_1].
- Phosphate + Thymidine <=> 2-Deoxy-D-ribose 1-phosphate + Thymine in the cytosol. Thymidine phosphorylase (EC 2.4.2.4), encoded by AMICO_RS05180 [WP_013048399_1].
- Hypoxanthine + 5-Phospho-alpha-D-ribose 1-diphosphate => IMP + Diphosphate in the cytosol. Hypoxanthine phosphoribosyltransferase (Hypoxanthine) (EC 2.4.2.8), encoded by gpt [WP_013047656_1] or hpt [WP_013048177_1].
- Inosine + Phosphate <=> Hypoxanthine + Alpha-D-Ribose 1-phosphate in the cytosol. Purine-nucleoside phosphorylase (Inosine) (EC 2.4.2.15), encoded by AMICO_RS05185 [WP_013048400_1].
- Adenosine + Phosphate <=> Adenine + Alpha-D-Ribose 1-phosphate in the cytosol. Purine-nucleoside phosphorylase (Adenosine) (EC 2.4.2.1), encoded by AMICO_RS05185 [WP_013048400_1].
- Adenine + H+ + H2O => Hypoxanthine + Ammonium in the cytosol. Adenine deaminase (EC 3.5.4.2), encoded by ade [WP_013048142_1].
- Adenine + 5-Phospho-alpha-D-ribose 1-diphosphate => AMP + Diphosphate in the cytosol. Adenine phosphoribosyltransferase (EC 2.4.2.8), encoded by AMICO_RS00285 [WP_013047472_1].
- Guanosine + Phosphate <=> Guanine + Alpha-D-Ribose 1-phosphate in the cytosol. Purine-nucleoside phosphorylase (Guanosine) (EC 2.4.2.15), encoded by AMICO_RS05185 [WP_013048400_1].
- Guanine + 5-Phospho-alpha-D-ribose 1-diphosphate => GMP + Diphosphate in the cytosol. Guanine phosphoribosyltransferase (EC 2.4.2.8), encoded by AMICO_RS00285 [WP_013047472_1] or gpt [WP_013047656_1] or hpt [WP_013048177_1].
- ATP + GMP <=> ADP + GDP in the cytosol. Guanylate kinase (GMP:ATP) (EC 2.7.4.8), encoded by WP_013048471.1.
- GMP + H2O => Guanosine + Phosphate in the cytosol. 5'-nucleotidase (GMP) (EC 3.1.3.5), encoded by AMICO_RS08020 [WP_013048950_1].
- Phosphate + Xanthosine <=> Alpha-D-Ribose 1-phosphate + Xanthine in the cytosol. Purine-nucleoside phosphorylase (Xanthosine) (EC 2.4.2.1), encoded by AMICO_RS05185 [WP_013048400_1].
- Phosphate + Uridine <=> Alpha-D-Ribose 1-phosphate + Uracil in the cytosol. Pyrimidine-nucleoside phosphorylase (uracil) (EC 2.4.2.3), encoded by AMICO_RS05180 [WP_013048399_1].
- 5-Phospho-alpha-D-ribose 1-diphosphate + Uracil => Diphosphate + UMP in the cytosol. Uracil phosphoribosyltransferase (EC 2.4.2.9), encoded by upp [WP_013048279_1] or pyrR [WP_013048981_1].
- H2O + UMP => Phosphate + Uridine in the cytosol. 5'-nucleotidase (UMP) (EC 3.1.3.5), encoded by AMICO_RS08020 [WP_013048950_1].
- ATP + Uridine => ADP + H+ + UMP in the cytosol. Uridine kinase  ATPUridine (EC 2.7.1.48), encoded by AMICO_RS02150 [WP_013047831_1].
- ATP + UMP <=> ADP + UDP in the cytosol. UMP kinase (EC 2.7.4.4), encoded by cmk [WP_013048476_1] or pyrH [WP_013048573_1].
- GTP + Uridine => GDP + H+ + UMP in the cytosol. Uridine kinase (GTP:Uridine) (EC 2.7.1.48), encoded by AMICO_RS02150 [WP_013047831_1].
- H2O + Nicotinamide adenine dinucleotide + Xanthine => H+ + Nicotinamide adenine dinucleotide - reduced + Urate in the cytosol. Xanthine dehydrogenase (EC 1.17.1.4), no gene assigned.
- 5-Phospho-alpha-D-ribose 1-diphosphate + Xanthine => Diphosphate + Xanthosine 5'-phosphate in the cytosol. Xanthine phosphoribosyltransferase (EC 2.4.2.8), encoded by gpt [WP_013047656_1] or AMICO_RS05870 [WP_013048539_1].
- H2O + Xanthosine 5'-phosphate => Phosphate + Xanthosine in the cytosol. 5'-nucleotidase (XMP) (EC 3.1.3.5), encoded by AMICO_RS08020 [WP_013048950_1].
- ATP + CMP <=> ADP + CDP in the cytosol. Cytidylate kinase (CMP) (EC 2.7.4.25), encoded by cmk [WP_013048476_1] or pyrH [WP_013048573_1].
- CDP + Reduced thioredoxin => DCDP + H2O + Oxidized thioredoxin in the cytosol. Ribonucleoside-diphosphate reductase (CDP) (EC 1.17.4.1), encoded by AMICO_RS00575 [WP_013047534_1].
- ATP + DCMP <=> ADP + DCDP in the cytosol. Cytidylate kinase (dCMP) (EC 2.7.4.25), encoded by cmk [WP_013048476_1] or pyrH [WP_013048573_1].
- CDP + Glutaredoxin (reduced) => DCDP + Glutaredoxin (oxidized) + H2O in the cytosol. Ribonucleoside-diphosphate reductase (CDP) (glutaredoxin), no gene assigned.
- 2 GTP => 2 Diphosphate + Cyclic diguanosine monophosphate in the cytosol. Diguanylate cyclase, encoded by AMICO_RS03515 [WP_013048100_1] or WP_013048605.1 or AMICO_RS08275 [WP_013049000_1] or AMICO_RS08295 [WP_013049004_1] or AMICO_RS01820 [WP_041459465_1].
- GTP + H+ + H2O => Ammonium + XTP in the cytosol. GTP amine hydrolysis (spontaneous), spontaneous (no gene).
- H2O + XTP => H+ + Diphosphate + Xanthosine 5'-phosphate in the cytosol. Nucleoside triphosphate pyrophosphorylase (xtp) (EC 3.6.1.66), encoded by rdgB [WP_013047706_1].
- H2O + 5-Phosphoguanylyl(3->5)guanosine => 2 GMP + H+ in the cytosol. Linear diguanylate phosphodiesterase, no gene assigned.
- ATP + H+ + Nicotinate D-ribonucleotide <=> Deamino-NAD+ + Diphosphate in the cytosol. Nicotinate-nucleotide adenylyltransferase (EC 2.7.7.18), encoded by nadD [WP_013048240_1].
- CMP + H2O => Cytidine + Phosphate in the cytosol. 5'-nucleotidase (CMP) (EC 3.1.3.91), encoded by AMICO_RS08020 [WP_013048950_1].
- Cytidine + H+ + H2O => Ammonium + Uridine in the cytosol. Cytidine deaminase (EC 3.5.4.5), encoded by AMICO_RS03810 [WP_013048155_1].
- Cytidine + GTP => CMP + GDP + H+ in the cytosol. Cytidine kinase (GTP) (EC 2.7.1.48), encoded by AMICO_RS02150 [WP_013047831_1].
- AMP + H2O => Adenosine + Phosphate in the cytosol. 5'-nucleotidase (AMP) (EC 3.1.3.5), encoded by AMICO_RS08020 [WP_013048950_1].
- Adenosine + H+ + H2O => Inosine + Ammonium in the cytosol. Adenosine deaminase (EC 3.5.4.4), encoded by AMICO_RS05270 [WP_013048417_1].
- Adenosine + ATP => ADP + AMP + H+ in the cytosol. Adenosine kinase (EC 2.7.1.74), encoded by AMICO_RS03265 [WP_013048049_1].
- GTP + H2O => GMP + H+ + Diphosphate in the cytosol. Nucleoside triphosphate pyrophosphorylase (gtp) (EC 3.6.1.8), encoded by mazG [WP_013048149_1] or WP_083775778.1.
- CTP + H2O => CMP + H+ + Diphosphate in the cytosol. Nucleoside triphosphate pyrophosphorylase (ctp) (EC 3.6.1.8), encoded by mazG [WP_013048149_1].
- ATP + H2O => AMP + H+ + Diphosphate in the cytosol. Nucleoside triphosphate pyrophosphorylase (atp) (EC 3.6.1.8), encoded by mazG [WP_013048149_1].
- H+ + Phosphoenolpyruvate + UDP => Pyruvate + UTP in the cytosol. Pyruvate kinase(2) (EC 2.7.1.40), no gene assigned.
- H2O + UTP => H+ + Diphosphate + UMP in the cytosol. Nucleoside triphosphate pyrophosphorylase (utp) (EC 3.6.1.8), encoded by mazG [WP_013048149_1].
- Reduced thioredoxin + UTP => DUTP + H2O + Oxidized thioredoxin in the cytosol. Ribonucleoside triphosphate reductase  UTP (EC 1.17.4.2), encoded by AMICO_RS07985 [WP_013048944_1].
- DUTP + H2O => DUMP + H+ + Diphosphate in the cytosol. DUTP diphosphatase (EC 3.6.1.23), encoded by dut [WP_013048103_1] or mazG [WP_013048149_1] or dut [WP_013048519_1].
- DUMP + H2O => Deoxyuridine + Phosphate in the cytosol. 5'-nucleotidase (dUMP) (EC 3.1.3.89), encoded by AMICO_RS08020 [WP_013048950_1].
- DUMP + 5,10-Methylenetetrahydrofolate => 7,8-Dihydrofolate + DTMP in the cytosol. Thymidylate synthase (EC 2.1.1.45), encoded by thyX [WP_013048122_1].
- ATP + DTMP <=> ADP + DTDP in the cytosol. DTMP kinase (EC 2.7.4.9), encoded by tmk [WP_013048440_1].
- ATP + DTDP <=> ADP + DTTP in the cytosol. Nucleoside-diphosphate kinase (ATP:dTDP) (EC 2.7.4.6), no gene assigned.
- DTTP + H2O => DTMP + H+ + Diphosphate in the cytosol. Nucleoside triphosphate pyrophosphorylase (dttp) (EC 3.6.1.19), encoded by mazG [WP_013048149_1].
- DTMP + H2O => Phosphate + Thymidine in the cytosol. 5'-nucleotidase (dTMP) (EC 3.1.3.89), encoded by AMICO_RS08020 [WP_013048950_1].
- ATP + DUMP <=> ADP + DUDP in the cytosol. Uridylate kinase (dUMP) (EC 2.7.4.9), encoded by cmk [WP_013048476_1] or pyrH [WP_013048573_1].
- ADP + Reduced thioredoxin => DADP + H2O + Oxidized thioredoxin in the cytosol. Ribonucleoside-diphosphate reductase (ADP) (EC 1.17.4.1), encoded by AMICO_RS00575 [WP_013047534_1].
- ATP + DAMP <=> ADP + DADP in the cytosol. Deoxyadenylate kinase (EC 2.7.4.3), encoded by AMICO_RS03265 [WP_013048049_1] or WP_083775809.1.
- GDP + Reduced thioredoxin => DGDP + H2O + Oxidized thioredoxin in the cytosol. Ribonucleoside-diphosphate reductase (GDP) (EC 1.17.4.1), encoded by AMICO_RS00575 [WP_013047534_1].
- ATP + DGMP <=> ADP + DGDP in the cytosol. Deoxyguanylate kinase (dGMP:ATP) (EC 2.7.4.8), encoded by WP_013048471.1.
- Reduced thioredoxin + UDP => DUDP + H2O + Oxidized thioredoxin in the cytosol. Ribonucleoside-diphosphate reductase (UDP) (EC 1.17.4.1), encoded by AMICO_RS00575 [WP_013047534_1].
- ATP + Reduced thioredoxin => DATP + H2O + Oxidized thioredoxin in the cytosol. Ribonucleoside triphosphate reductase  ATP (EC 1.17.4.2), encoded by AMICO_RS07985 [WP_013048944_1].
- DATP + H+ + H2O => DITP + Ammonium in the cytosol. DATP amine hydrolysis (spontaneous), spontaneous (no gene).
- DITP + H2O => DIMP + H+ + Diphosphate in the cytosol. Nucleoside triphosphate pyrophosphorylase (ditp) (EC 3.6.1.66), encoded by rdgB [WP_013047706_1] or mazG [WP_013048149_1].
- DIMP + H2O => Deoxyinosine + Phosphate in the cytosol. 5'-nucleotidase (dIMP), no gene assigned.
- DATP + H2O => DAMP + H+ + Diphosphate in the cytosol. Nucleoside triphosphate pyrophosphorylase (datp) (EC 3.6.1.19), encoded by mazG [WP_013048149_1].
- DAMP + H2O => Deoxyadenosine + Phosphate in the cytosol. 5'-nucleotidase (dAMP) (EC 3.1.3.89), encoded by AMICO_RS08020 [WP_013048950_1].
- GTP + Reduced thioredoxin => DGTP + H2O + Oxidized thioredoxin in the cytosol. Ribonucleoside triphosphate reductase  GTP (EC 1.17.4.2), encoded by AMICO_RS07985 [WP_013048944_1].
- DGTP + H2O => DGMP + H+ + Diphosphate in the cytosol. Nucleoside triphosphate pyrophosphorylase (dgtp) (EC 3.6.1.19), encoded by mazG [WP_013048149_1] or WP_083775778.1.
- DGMP + H2O => Deoxyguanosine + Phosphate in the cytosol. 5'-nucleotidase (dGMP) (EC 3.1.3.89), encoded by AMICO_RS08020 [WP_013048950_1].
- CTP + Reduced thioredoxin => DCTP + H2O + Oxidized thioredoxin in the cytosol. Ribonucleoside triphosphate reductase  CTP (EC 1.17.4.2), encoded by AMICO_RS07985 [WP_013048944_1].
- DCTP + H2O => DCMP + H+ + Diphosphate in the cytosol. Nucleoside triphosphate pyrophosphorylase (dctp) (EC 3.6.1.65), encoded by mazG [WP_013048149_1].
- DCMP + H2O => Deoxycytidine + Phosphate in the cytosol. 5'-nucleotidase (dCMP) (EC 3.1.3.89), encoded by AMICO_RS08020 [WP_013048950_1].
- Deoxycytidine + H+ + H2O => Deoxyuridine + Ammonium in the cytosol. Deoxycytidine deaminase (EC 3.5.4.5), encoded by AMICO_RS03810 [WP_013048155_1].

Genes: AMICO_RS05270, ade, AMICO_RS03265, WP_013048471.1, AMICO_RS00285, WP_083775793.1, WP_041459619.1, AMICO_RS03810, AMICO_RS02150, cmk, pyrH, WP_083775809.1, AMICO_RS03515, WP_013048605.1, AMICO_RS08275, AMICO_RS08295, AMICO_RS01820, tmk, AMICO_RS05180, AMICO_RS05185, dut, mazG, gpt, hpt, nadD, AMICO_RS08020, WP_083775778.1, rdgB, AMICO_RS00575, AMICO_RS07985, thyX, upp, pyrR, AMICO_RS05870